# Intestinal immune network for IgA production - Macaca fascicularis (crab-eating macaque)
KEGG pathway mcf04672
Organism: Macaca fascicularis (crab-eating macaque) (Eukaryotes > Animals > Mammals > Primates)
Genes are placed on KEGG's reference pathway by orthology. The organism may not use every step.
Class: Organismal Systems > Immune system

The intestine is the largest lymphoid tissue in the body. One striking feature of intestinal immunity is its ability to generate great amounts of noninflammatory immunoglobulin A (IgA) antibodies that serve as the first line of defense against microorganisms. The basic map of IgA production includes induction of mucosal B cells in the Peyer's patches, circulation through the bloodstream and homing to intestinal mucosa of IgA-commited plasma cells, and local antibody production for export across the intestinal membranes. Multiple cytokines, including TGF-{beta}, IL-10, IL-4, IL-5, and IL-6, are required to promote IgA class switching and terminal differentiation process of the B cells. Secreted IgA promotes immune exclusion by entrapping dietary antigens and microorganisms in the mucus and functions for neutralization of toxins and pathogenic microbes.

## Interactions and regulation (reference wiring, genes placed by orthology)
  CD80/CD86 activates CD28 by binding.
  TNFSF13 activates TNFRSF13B and TNFRSF17 by binding.
  TNFSF13B activates TNFRSF13B, TNFRSF17 and TNFRSF13C by binding.
  MADCAM1 binds ITGA4/ITGB7.
  CXCL12 binds CXCR4.
  CCL28 binds CCR10.
  CCL25 binds CCR9.
  102122532 [IGH] group (102122532 [IGH], 107128638 [IGH], 107130290 [IGH], 123574606 [IGH], 135971582 [IGH]) binds PIGR.
  CD40LG activates CD40 by binding.
  ICOSLG activates ICOS by binding.
  IL15 binds IL15RA.
  LTBR activates MAP3K14.

## Genes
  TNFRSF13C (102116472): tumor necrosis factor receptor superfamily member 13C isoform X2 [K05151]
  ICOS (102116512): inducible T-cell costimulator isoform X1 [K06713]
  CD40 (102118696): tumor necrosis factor receptor superfamily member 5 isoform X1 [K03160]
  IL15 (102119613): interleukin-15 [K05433]
  IL15RA (102121571): interleukin-15 receptor subunit alpha isoform X2 [K05074]
  102122532: immunoglobulin heavy variable 4-4 [K06856]
  AICDA (102122751): single-stranded DNA cytosine deaminase [K10989; EC 3.5.4.38]
  TNFSF13B (102123214): tumor necrosis factor ligand superfamily member 13B isoform X1 [K05476]
  CXCL12 (102124268): stromal cell-derived factor 1 isoform X5 [K10031]
  CCL25 (102124553): C-C motif chemokine 25 isoform X1 [K13072]
  IL5 (102125522): interleukin-5 [K05428]
  MADCAM1 (102125701): mucosal addressin cell adhesion molecule 1 [K06779]
  TNFRSF13B (102126451): tumor necrosis factor receptor superfamily member 13B isoform X1 [K05150]
  TNFSF13 (102126587): tumor necrosis factor ligand superfamily member 13 isoform X4 [K05475]
  ITGA4 (102128433): integrin alpha-4 isoform X1 [K06483]
  TGFB1 (102129546): transforming growth factor beta-1 proprotein isoform X2 [K13375]
  IL2 (102129830): interleukin-2 [K05429]
  ICOSLG (102132485): ICOS ligand isoform X3 [K06710]
  102132662: HLA class II histocompatibility antigen, DQ alpha 2 chain [K06752]
  102133044: HLA class II histocompatibility antigen, DQ beta 1 chain isoform X1 [K06752]
  IL10 (102133450): interleukin-10 [K05443]
  CCR10 (102133477): C-C chemokine receptor type 10 [K04185]
  CCR9 (102133489): C-C chemokine receptor type 9 isoform X2 [K04184]
  CCL28 (102135326): C-C motif chemokine 28 [K05513]
  LTBR (102135920): tumor necrosis factor receptor superfamily member 3 isoform X1 [K03159]
  102136468: HLA class II histocompatibility antigen, DP beta 1 chain isoform X1 [K06752]
  102136862: HLA class II histocompatibility antigen, DP alpha 1 chain [K06752]
  PIGR (102137013): polymeric immunoglobulin receptor [K13073]
  ITGB7 (102137082): integrin beta-7 isoform X3 [K06590]
  Mafa-DOA (102137481): HLA class II histocompatibility antigen, DO alpha chain isoform 1 precursor [K06752]
  CD40LG (102138630): CD40 ligand [K03161]
  IL6 (102138971): interleukin-6 precursor [K05405]
  Mafa-DMA (102139994): HLA class II histocompatibility antigen, DM alpha chain isoform 1 precursor [K06752]
  CD80 (102140078): T-lymphocyte activation antigen CD80 isoform X1 [K05412]
  Mafa-DMB (102140649): HLA class II histocompatibility antigen, DM beta chain precursor [K06752]
  CXCR4 (102142487): C-X-C chemokine receptor type 4 [K04189]
  DRA (102144039): mamu class II histocompatibility antigen, DR alpha chain precursor [K06752]
  102144414: HLA class II histocompatibility antigen, DR beta 5 chain isoform X1 [K06752]
  TNFRSF17 (102145399): tumor necrosis factor receptor superfamily member 17 [K05153]
  Mafa-DOB (102145413): HLA class II histocompatibility antigen, DO beta chain precursor [K06752]
  MAP3K14 (102145584): mitogen-activated protein kinase kinase kinase 14 [K04466; EC 2.7.11.25]
  CD28 (102146670): T-cell-specific surface glycoprotein CD28 isoform X2 [K06470]
  CD86 (102147235): T-lymphocyte activation antigen CD86 isoform X6 [K05413]
  107128638: immunoglobulin heavy chain [K06856]
  IL4 (107130068): interleukin-4 [K05430]
  107130290: uncharacterized protein LOC107130290 [K06856]
  123572909: mamu class II histocompatibility antigen, DR alpha chain-like [K06752]
  123572910: MHC class II antigen [K06752]
  123574606: uncharacterized protein LOC123574606 [K06856]
  135970471: MHC class II antigen [K06752]
  135971582: immunoglobulin heavy chain [K06856]

## Compounds on the reference map, across all species
Retinoate; 9-cis-Retinoic acid

## Related pathways
  Antigen processing and presentation; T cell receptor signaling pathway; B cell receptor signaling pathway; Leukocyte transendothelial migration

## References
  Fagarasan S and Honjo T. Intestinal IgA synthesis: regulation of front-line body defences. Nat Rev Immunol 3:63-72 (2003) doi:10.1038/nri982
  Macpherson AJ et al. The immune geography of IgA induction and function. Mucosal Immunol 1:11-22 (2008) doi:10.1038/mi.2007.6
  Kunisawa J and Kiyono H. A marvel of mucosal T cells and secretory antibodies for the creation of first lines of defense. Cell Mol Life Sci 62:1308-21 (2005) doi:10.1007/s00018-005-5035-1
  Cerutti A and Rescigno M. The biology of intestinal immunoglobulin A responses. Immunity 28:740-50 (2008) doi:10.1016/j.immuni.2008.05.001
  Tsuji M et al. Dynamic interactions between bacteria and immune cells leading to intestinal IgA synthesis. Semin Immunol 20:59-66 (2008) doi:10.1016/j.smim.2007.12.003
  Corthesy B. Roundtrip ticket for secretory IgA: role in mucosal homeostasis? J Immunol 178:27-32 (2007) doi:10.4049/jimmunol.178.1.27
  Suzuki K and Fagarasan S. How host-bacterial interactions lead to IgA synthesis in the gut. Trends Immunol 29:523-31 (2008) doi:10.1016/j.it.2008.08.001
  Mora JR and von Andrian UH. Differentiation and homing of IgA-secreting cells. Mucosal Immunol 1:96-109 (2008) doi:10.1038/mi.2007.14
  Suzuki K et al. Intestinal IgA synthesis: a primitive form of adaptive immunity that regulates microbial communities in the gut. Semin Immunol 19:127-35 (2007) doi:10.1016/j.smim.2006.10.001
  Cerutti A. The regulation of IgA class switching. Nat Rev Immunol 8:421-34 (2008) doi:10.1038/nri2322
